Path2Models BMID000000141971: Toluene degradation
Organism: Clostridium ljungdahlii (strain ATCC 55383 / DSM 13528 / PETC)
1 reaction and 1 gene.
The model assigns no subsystems; reactions are grouped by the KEGG pathway of their KEGG reaction, so a group may be only a fragment of its pathway. Arrows are two-way because the pipeline did not curate directions.

1. Aromatic alcohol:NAD+ oxidoreductase (MNXR987_i), EC 1.1.1.1, 1.1.1.245, 1.1.1.90
   H(+) + NADH(2-) + benzaldehyde <-> benzyl alcohol + NAD(+)  (intracellular)
   Genes: CLJU_c16150
   KEGG R01487, R01763